# External stimuli response > salinity > SOS (Salt Overly Sensitive) signalling pathway > SOS3-SOS2 signalling > calcium-dependent SOS2 activator (SOS3)

Organism: Oryza sativa Japonica Group
Source: MapMan bin assignment (MapMan store resource 541)

Genes assigned to this bin (2):
- LOC107276173 (calcineurin B-like protein 8)
- LOC107276277 (calcineurin B-like protein 7)

Identifier: 26.6.1.1.1
Parent bin: External stimuli response > salinity > SOS (Salt Overly Sensitive) signalling pathway > SOS3-SOS2 signalling
